A KEGG organism pathway
Organism: Scytonema sp. HK-05 (Prokaryotes > Bacteria > Cyanobacteriota > Scytonema)
Genes are placed on KEGG's reference pathway by orthology. The organism may not use every step.

Genes:
  SAMD_59180: hypothetical protein [K03666]
  SAMD_49770: anthranilate synthetase alpha-subunit [K01657; EC 4.1.3.27]
  SAMD_41390: glutamine amidotransferase of anthranilate synthase [K01658; EC 4.1.3.27]
  SAMD_02240: glycosyl transferase family protein [K12990; EC 2.4.1.-]
  SAMD_29370: extracellular solute-binding protein [K02055]
  SAMD_16060: extracellular ligand-binding receptor [K01999]
  SAMD_16050: inner-membrane translocator [K01997]
  SAMD_16030: branched-chain amino acid ABC transporter permease protein [K01998]
  SAMD_16020: ABC transporter-like protein [K01995]
  SAMD_16010: branched-chain amino acid ABC transporter ATP-binding protein [K01996]
  SAMD_31130: AMP-dependent synthetase and ligase [K01897; EC 6.2.1.3]
  SAMD_63880: AMP-dependent synthetase and ligase [K01897; EC 6.2.1.3]
  SAMD_29410: Crp/Fnr family transcriptional regulator [K10914]
  SAMD_20430: type 11 methyltransferase [K20331; EC 2.1.1.349]
  SAMD_31500: riboflavin biosynthesis protein RibD [K11752; EC 3.5.4.26, 1.1.1.193]
  SAMD_22960: oligopeptide ABC transporter, periplasmic oligopeptide-binding protein [K02035]
  SAMD_22970: extracellular solute-binding protein family 5 [K02035]
  SAMD_59440: oligopeptide ABC transporter, periplasmic oligopeptide-binding protein [K02035]
  SAMD_12580: binding-protein-dependent transport systems inner membrane component [K02033]
  SAMD_59450: binding-protein-dependent transporter inner membrane protein [K02033]
  SAMD_52210: binding-protein-dependent transport systems inner membrane component [K02034]
  SAMD_64530: binding-protein-dependent transport systems inner membrane component [K02034]
  SAMD_40730: ABC transporter-like protein [K02031]
  SAMD_65100: ABC transporter-like protein [K02031]
  SAMD_27860: hypothetical protein [K03217]
  SAMD_52560: peptidase S8/S53 [K14645; EC 3.4.21.-]
  SAMD_63280: protease [K14645; EC 3.4.21.-]
  SAMD_23340: preprotein translocase subunit SecE [K03073]
  SAMD_46970: hypothetical protein [K03075]
  SAMD_37920: preprotein translocase subunit SecY [K03076]
  secA (SAMD_05390): preprotein translocase SecA subunit [K03070; EC 7.4.2.8]
  SAMD_36210: signal recognition particle-docking protein FtsY [K03110]
  SAMD_19530: signal recognition particle protein [K03106; EC 3.6.5.4]

Name of this pathway: Quorum sensing - Scytonema sp. HK-05
KEGG pathway scyt02024
Class: Cellular Processes > Cellular community - prokaryotes
